Organism: Glycine max
Source: MapMan bin assignment (MapMan store resource 533)

Susceptibility factor (4):
LOC100805646, LOC100813188, LOC100797445, LOC100815978

Resistance factor (2):
LOC100783639, LOC100806669

MapMan bin: External stimuli response > virus > virus infection
Identifier: 26.11.3
Parent bin: External stimuli response > virus
Child terms with annotated genes: External stimuli response > virus > virus infection > susceptibility factor (EXA1) (4); External stimuli response > virus > virus infection > resistance factor (BTR1) (2)
